PpGpp biosynthesis in Clostridium estertheticum

Class: Purine metabolism. Proteins placed by automatic annotation (unreviewed entries).

Sub-pathway: ppGpp from GTP
Step 1 of 2: GTP diphosphokinase (EC 2.7.6.5). Genes: A7L45_11680 (A0A1J0GH52)
  GTP + ATP = guanosine 3'-diphosphate 5'-triphosphate + AMP [RHEA:22088]

Not placed at a step:
Other members. Genes: A7L45_16020 (A0A1J0GJI0), A7L45_19650 (A0A1J0GMH0)
